ABC transporters - Thermoanaerobacterium xylanolyticum
KEGG pathway txy02010
Organism: Thermoanaerobacterium xylanolyticum (Prokaryotes > Bacteria > Clostridia > Thermoanaerobacterium)
The steps and any description are KEGG's general ones. This genome's genes are matched to them by orthology.
Class: Environmental Information Processing > Membrane transport

## Interactions and regulation (reference wiring, genes placed by orthology)
- Orthophosphate is linked to the complex of Thexy_1081 [pstB] + Thexy_1080 [pstA] + Thexy_1079 [pstC] + Thexy_1078 [pstS] (relation type not given).
- L-Arginine/L-Lysine/L-Histidine is linked to the complex of Thexy_0650 [artP] + Thexy_0651 [artQ] + Thexy_0652 [artR] (relation type not given).
- Maltose/Maltodextrin is linked to Thexy_0509 [msmX] (relation type not given).
- Galactose oligosaccharide/Cyclomaltodextrin/Maltodextrin is linked to the complex of Thexy_0509 [msmX] + Thexy_0622 [ganQ] + Thexy_0621 [ganP] + Thexy_0620 [cycB] (relation type not given).
- L-Valine/L-Leucine/L-Isoleucine is linked to the complex of Thexy_0688 [livF] + Thexy_0689 [livG] + Thexy_0690 [livM] + Thexy_0691 [livH] + Thexy_0692 [livK] (relation type not given).
- Melibiose/Raffinose/Isomaltotriose is linked to the complex of Thexy_0509 [msmX] + Thexy_1725 [msmG] + Thexy_1726 [msmF] + Thexy_1727 [msmE]/Thexy_1728 [msmE] (relation type not given).
- Lactose/L-Arabinose is linked to the complex of Thexy_2032 [lacG] + Thexy_2033 [lacF] + Thexy_2034 [lacE] (relation type not given).
- Mannitol/D-Sorbitol is linked to Thexy_0509 [msmX] (relation type not given).
- D-Methionine is linked to the complex of Thexy_0723 [metN] + Thexy_0722 [metI] + Thexy_0721 [metQ] (relation type not given).
- Sucrose/Maltose/alpha,alpha-Trehalose is linked to Thexy_0509 [msmX] (relation type not given).
- Pectate/D-Galacturonate is linked to the complex of Thexy_2051 [togN] + Thexy_2052 [togM] + Thexy_2053 [togB] (relation type not given).
- Aldotetraouronic acid is linked to the complex of Thexy_1731 [lplC]/Thexy_1744 [lplC] + Thexy_1745 [lplB]/Thexy_1732 [lplB] + Thexy_1742 [lplA]/Thexy_1733 [lplA] (relation type not given).
- Oligopeptide is linked to the complex of Thexy_0740 [oppF] + Thexy_0739 [oppD] + Thexy_0738 [oppC] + Thexy_0737 [oppB] + Thexy_0735 [oppA]/Thexy_0736 [oppA] (relation type not given).
- Cellobiose is linked to Thexy_0509 [msmX] (relation type not given).
- alpha-1,5-L-Arabinobiose/alpha-1,5-L-Arabinotriose/alpha-1,5-L-Arabinotetraose is linked to Thexy_0509 [msmX] (relation type not given).
- Chitobiose is linked to Thexy_0509 [msmX] (relation type not given).
- D-Glucose/D-Mannose is linked to Thexy_0509 [msmX] (relation type not given).
- Adenosine/Inosine/Uridine is linked to the complex of Thexy_1939 [bmpA] + Thexy_1936 [nupC] + Thexy_1938 [nupA] + Thexy_1937 [nupB] (relation type not given).
- Zinc cation is linked to the complex of Thexy_1986 [znuC] + Thexy_1987 [znuB] + Thexy_1985 [znuA] (relation type not given).
- D-Xylose is linked to Thexy_2024 [xylF] (relation type not given).
- AI-2/D-Ribose/D-Xylose is linked to the complex of Thexy_0552 [rbsA] + Thexy_0551 [rbsC]/Thexy_0553 [rbsC] + Thexy_0550 [rbsB] (relation type not given).
- Cobalt ion is linked to the complex of Thexy_2126 [cbiQ] + Thexy_2124 [cbiM] + Thexy_2127 [cbiO] + Thexy_2125 [cbiN] (relation type not given).
- Nickel is linked to the complex of Thexy_2126 [cbiQ] + Thexy_2124 [cbiM] + Thexy_2127 [cbiO] (relation type not given).
- Biotin is linked to Thexy_1685 [bioY] (relation type not given).
- Biotin is linked to the complex of Thexy_0367 [ecfT] + Thexy_0365 [ecfA1] + Thexy_1685 [bioY] + Thexy_0366 [ecfA2] (relation type not given).

## Genes
- Thexy_0509: Glycerol-3-phosphate-transporting ATPase [K10112; EC 7.5.2.-]
- Thexy_0620: extracellular solute-binding protein family 1 [K15770]
- Thexy_0621: ABC-type transporter, integral membrane subunit [K15771]
- Thexy_0622: ABC-type transporter, integral membrane subunit [K15772]
- Thexy_1727: extracellular solute-binding protein family 1 [K10117]
- Thexy_1728: extracellular solute-binding protein family 1 [K10117]
- Thexy_1726: ABC-type transporter, integral membrane subunit [K10118]
- Thexy_1725: ABC-type transporter, integral membrane subunit [K10119]
- Thexy_2034: extracellular solute-binding protein family 1 [K10188]
- Thexy_2033: ABC-type transporter, integral membrane subunit [K10189]
- Thexy_2032: ABC-type transporter, integral membrane subunit [K10190]
- Thexy_2053: extracellular solute-binding protein family 1 [K10192]
- Thexy_2052: ABC-type transporter, integral membrane subunit [K10193]
- Thexy_2051: ABC-type transporter, integral membrane subunit [K10194]
- Thexy_1742: extracellular solute-binding protein family 1 [K17318]
- Thexy_1733: extracellular solute-binding protein family 1 [K17318]
- Thexy_1745: ABC-type transporter, integral membrane subunit [K17319]
- Thexy_1732: ABC-type transporter, integral membrane subunit [K17319]
- Thexy_1731: ABC-type transporter, integral membrane subunit [K17320]
- Thexy_1744: ABC-type transporter, integral membrane subunit [K17320]
- Thexy_2023: periplasmic sugar-binding protein [K10546]
- Thexy_2021: ABC-type transporter, integral membrane subunit [K10547]
- Thexy_2022: Monosaccharide-transporting ATPase [K10548; EC 7.5.2.-]
- Thexy_1939: basic membrane lipoprotein [K07335]
- Thexy_1937: ABC-type transporter, integral membrane subunit [K23535]
- Thexy_1936: ABC-type transporter, integral membrane subunit [K23536]
- Thexy_1938: Monosaccharide-transporting ATPase [K23537]
- Thexy_0550: periplasmic binding protein/LacI transcriptional regulator [K10439]
- Thexy_0551: ABC-type transporter, integral membrane subunit [K10440]
- Thexy_0553: ABC-type transporter, integral membrane subunit [K10440]
- Thexy_0552: Monosaccharide-transporting ATPase [K10441; EC 7.5.2.7]
- Thexy_2024: periplasmic binding protein/LacI transcriptional regulator [K10543]
- Thexy_1078: phosphate binding protein [K02040]
- Thexy_1079: phosphate ABC transporter, inner membrane subunit PstC [K02037]
- Thexy_1080: phosphate ABC transporter, inner membrane subunit PstA [K02038]
- Thexy_1081: phosphate ABC transporter, ATPase subunit [K02036; EC 7.3.2.1]
- Thexy_0650: ABC-type transporter, periplasmic subunit family 3 [K23059]
- Thexy_0651: polar amino acid ABC transporter, inner membrane subunit [K17077]
- Thexy_0652: Sulfate-transporting ATPase [K23060; EC 7.4.2.1]
- Thexy_0692: Extracellular ligand-binding receptor [K01999]
- Thexy_0691: ABC-type transporter, integral membrane subunit [K01997]
- Thexy_0690: ABC-type transporter, integral membrane subunit [K01998]
- Thexy_0689: Sulfate-transporting ATPase [K01995]
- Thexy_0688: Phosphonate-transporting ATPase [K01996]
- Thexy_0721: lipoprotein, YaeC family [K02073]
- Thexy_0722: ABC-type transporter, integral membrane subunit [K02072]
- Thexy_0723: Phosphonate-transporting ATPase [K02071]
- Thexy_0735: ABC-type transporter, periplasmic subunit [K15580]
- Thexy_0736: ABC-type transporter, periplasmic subunit [K15580]
- Thexy_0737: ABC-type transporter, integral membrane subunit [K15581]
- Thexy_0738: ABC-type transporter, integral membrane subunit [K15582]
- Thexy_0739: oligopeptide/dipeptide ABC transporter, ATPase subunit [K15583]
- Thexy_0740: oligopeptide/dipeptide ABC transporter, ATPase subunit [K10823]
- Thexy_1985: ABC-type metal ion transporter, periplasmic subunit [K09815]
- Thexy_1987: ABC-type transporter, integral membrane subunit [K09816]
- Thexy_1986: Phosphonate-transporting ATPase [K09817; EC 7.2.2.20]
- Thexy_2125: hypothetical protein [K02009]
- Thexy_2124: cobalamin (vitamin B12) biosynthesis CbiM protein [K02007]
- Thexy_2126: cobalt ABC transporter, inner membrane subunit CbiQ [K02008]
- Thexy_2127: Sulfate-transporting ATPase [K02006]
- Thexy_1685: BioY protein [K03523]
- Thexy_0367: ABC-type transporter, integral membrane subunit [K16785]
- Thexy_0365: Polyamine-transporting ATPase [K16786; EC 7.-.-.-]
- Thexy_0366: Sulfate-transporting ATPase [K16787; EC 7.-.-.-]
- Thexy_0986: lantibiotic protection ABC transporter permease subunit, MutE/EpiE family [K20491]
- Thexy_0987: lantibiotic protection ABC transporter permease subunit, MutG family [K20492]
- Thexy_0985: lantibiotic protection ABC transporter, ATP-binding subunit [K20490]
- Thexy_0517: protein of unknown function DUF214 [K09811]
- Thexy_0516: cell division ATP-binding protein FtsE [K09812]
- Thexy_2209: Xenobiotic-transporting ATPase [K18889]
- Thexy_2208: Xenobiotic-transporting ATPase [K18890]
- Thexy_2270: Xenobiotic-transporting ATPase [K18887]
- Thexy_2269: Xenobiotic-transporting ATPase [K18888]
